Solyc09g065660.2 targets
Solanum lycopersicum, PlantRegMap

Method: promoter scan with the factor's binding motif, no further support

Genes with the motif in their promoter (482):
ABCF1, alpha-DOX2, APX2, Aucsia-1, Cab-1A, CaM2, CHRD, DCL4, er-sHSP, ER24, FEY, HSP17-6, HSP17.8, LecRK, nhx3, nhx4, POR2, rpb2, Solyc00g005140.1, Solyc00g005880.1, Solyc00g007030.1, Solyc00g013320.1, Solyc00g017920.1, Solyc00g074810.1, Solyc00g093300.1,
Solyc00g104740.1, Solyc00g107050.1, Solyc01g006050.2, Solyc01g006680.2, Solyc01g007840.2, Solyc01g008510.2, Solyc01g008660.2, Solyc01g008870.1, Solyc01g008900.2, Solyc01g009380.2, Solyc01g009510.1, Solyc01g010760.2, Solyc01g011400.1, Solyc01g011410.1, Solyc01g012550.1, Solyc01g012570.1, Solyc01g012600.1, Solyc01g012610.1, Solyc01g012640.1, Solyc01g012670.1, Solyc01g012680.1, Solyc01g013790.1, Solyc01g013830.1, Solyc01g013840.1, Solyc01g014420.1,
Solyc01g014440.1, Solyc01g014570.1, Solyc01g016310.1, Solyc01g016480.1, Solyc01g017670.1, Solyc01g047580.1, Solyc01g056440.1, Solyc01g057440.2, Solyc01g058740.2, Solyc01g065960.1, Solyc01g066090.1, Solyc01g066100.1, Solyc01g066110.1, Solyc01g066120.1, Solyc01g067150.1, Solyc01g067980.1, Solyc01g068100.2, Solyc01g068260.2, Solyc01g068300.1, Solyc01g079170.2, Solyc01g079550.2, Solyc01g081220.1, Solyc01g087180.2, Solyc01g087470.2, Solyc01g090580.2,
Solyc01g091590.2, Solyc01g094090.2, Solyc01g094170.2, Solyc01g095020.2, Solyc01g095380.1, Solyc01g096400.2, Solyc01g097200.1, Solyc01g098070.1, Solyc01g098130.2, Solyc01g099750.2, Solyc01g102960.2, Solyc01g103350.2, Solyc01g104620.2, Solyc01g105080.2, Solyc01g105130.2, Solyc01g106290.2, Solyc01g106310.2, Solyc01g106680.2, Solyc01g107790.2, Solyc01g108790.1, Solyc01g111490.1, Solyc01g112310.2, Solyc02g010650.1, Solyc02g020910.2, Solyc02g030610.1,
Solyc02g033050.1, Solyc02g036280.2, Solyc02g055400.1, Solyc02g055560.1, Solyc02g061620.1, Solyc02g062000.2, Solyc02g062130.2, Solyc02g067060.2, Solyc02g067260.1, Solyc02g067270.1, Solyc02g067530.2, Solyc02g068110.2, Solyc02g068760.2, Solyc02g069170.1, Solyc02g069720.2, Solyc02g070140.1, Solyc02g070690.1, Solyc02g070730.1, Solyc02g071840.1, Solyc02g076770.1, Solyc02g078810.2, Solyc02g080340.2, Solyc02g081130.1, Solyc02g081390.2, Solyc02g081400.2,
Solyc02g082240.1, Solyc02g082390.1, Solyc02g082910.2, Solyc02g083000.1, Solyc02g085300.2, Solyc02g086300.2, Solyc02g088360.1, Solyc02g088650.1, Solyc02g088880.1, Solyc02g088930.2, Solyc02g088970.1, Solyc02g089400.2, Solyc02g090810.2, Solyc02g090980.1, Solyc02g091130.2, Solyc02g091240.1, Solyc02g091330.2, Solyc02g091350.2, Solyc02g092950.2, Solyc03g005880.2, Solyc03g006160.1, Solyc03g006350.2, Solyc03g007000.2, Solyc03g007890.2, Solyc03g019670.2,
Solyc03g025860.2, Solyc03g025950.2, Solyc03g033600.2, Solyc03g043700.2, Solyc03g044460.1, Solyc03g044870.1, Solyc03g053040.1, Solyc03g059120.1, Solyc03g059320.1, Solyc03g061630.1, Solyc03g063480.2, Solyc03g065330.1, Solyc03g077930.2, Solyc03g078590.1, Solyc03g078750.1, Solyc03g079870.1, Solyc03g081210.1, Solyc03g082370.1, Solyc03g082380.2, Solyc03g082490.2, Solyc03g083050.2, Solyc03g083210.2, Solyc03g083920.1, Solyc03g093750.1, Solyc03g095340.1,
Solyc03g095700.1, Solyc03g110850.1, Solyc03g111650.2, Solyc03g112060.2, Solyc03g113100.2, Solyc03g117160.2, Solyc03g117610.1, Solyc03g118560.1, Solyc03g118910.1, Solyc03g119310.2, Solyc03g120340.2, Solyc03g120710.2, Solyc03g121010.2, Solyc03g121780.1, Solyc03g121840.2, Solyc03g123540.2, Solyc04g005540.2, Solyc04g007270.2, Solyc04g008290.2, Solyc04g009480.1, Solyc04g011550.2, Solyc04g014460.2, Solyc04g016290.2, Solyc04g017680.2, Solyc04g018230.1,
Solyc04g018240.1, Solyc04g025380.1, Solyc04g026160.1, Solyc04g049780.1, Solyc04g050280.1, Solyc04g052940.1, Solyc04g054190.2, Solyc04g058170.1, Solyc04g064780.1, Solyc04g064790.2, Solyc04g071980.2, Solyc04g074280.1, Solyc04g076500.2, Solyc04g076550.2, Solyc04g079640.2, Solyc04g080310.1, Solyc04g080890.2, Solyc05g005910.2, Solyc05g006290.1, Solyc05g007650.1, Solyc05g008120.2, Solyc05g010440.1, Solyc05g012190.2, Solyc05g012200.2, Solyc05g012230.2,
Solyc05g013550.1, Solyc05g013810.2, Solyc05g014110.2, Solyc05g014400.2, Solyc05g014570.1, Solyc05g015450.1, Solyc05g021070.1, Solyc05g025740.2, Solyc05g026280.1, Solyc05g026310.2, Solyc05g041150.1, Solyc05g041370.1, Solyc05g046370.1, Solyc05g048790.1, Solyc05g051220.2, Solyc05g052190.2, Solyc05g052380.1, Solyc05g055470.2, Solyc05g056570.2, Solyc06g007320.2, Solyc06g008110.2, Solyc06g009150.1, Solyc06g011300.1, Solyc06g011370.2, Solyc06g035620.2,
Solyc06g036410.1, Solyc06g036420.1, Solyc06g036510.1, Solyc06g036600.1, Solyc06g043080.2, Solyc06g050160.2, Solyc06g050480.1, Solyc06g051530.1, Solyc06g051560.2, Solyc06g051920.2, Solyc06g051950.2, Solyc06g053750.2, Solyc06g054100.1, Solyc06g059840.2, Solyc06g059900.2, Solyc06g060300.1, Solyc06g061140.2, Solyc06g063000.2, Solyc06g064890.2, Solyc06g065050.1, Solyc06g065750.1, Solyc06g068450.1, Solyc06g069030.2, Solyc06g069490.2, Solyc06g072040.1,
Solyc06g072330.2, Solyc06g072430.1, Solyc06g072920.1, Solyc06g073820.1, Solyc06g075780.1, Solyc06g076540.1, Solyc06g076940.2, Solyc06g083260.2, Solyc06g084320.1, Solyc06g084390.2, Solyc06g084540.2, Solyc07g007410.2, Solyc07g007420.2, Solyc07g007500.2, Solyc07g009340.2, Solyc07g009550.1, Solyc07g009560.1, Solyc07g015930.1, Solyc07g017830.1, Solyc07g017880.2, Solyc07g018110.1, Solyc07g021290.1, Solyc07g032490.2, Solyc07g041040.1, Solyc07g043590.2,
Solyc07g045240.2, Solyc07g045440.1, Solyc07g051910.1, Solyc07g052330.1, Solyc07g054760.1, Solyc07g055620.1, Solyc07g055870.2, Solyc07g061780.2, Solyc07g062610.2, Solyc07g063900.2, Solyc07g065450.2, Solyc08g005510.1, Solyc08g005940.1, Solyc08g014160.2, Solyc08g016670.2, Solyc08g016710.1, Solyc08g016770.2, Solyc08g028840.1, Solyc08g029180.1, Solyc08g029310.1, Solyc08g029330.1, Solyc08g060820.1, Solyc08g060920.2, Solyc08g061190.1, Solyc08g062540.1,
Solyc08g062960.2, Solyc08g063100.1, Solyc08g065990.2, Solyc08g067690.1, Solyc08g068570.2, Solyc08g068830.2, Solyc08g074850.1, Solyc08g075930.2, Solyc08g077130.2, Solyc08g077590.1, Solyc08g077610.1, Solyc08g077640.1, Solyc08g078240.2, Solyc08g080440.1, Solyc08g081280.2, Solyc08g082410.2, Solyc08g082550.1, Solyc08g083390.1, Solyc09g005430.1, Solyc09g008220.2, Solyc09g010750.1, Solyc09g011080.2, Solyc09g014550.2, Solyc09g014930.1, Solyc09g015850.2,
Solyc09g019970.2, Solyc09g037160.1, Solyc09g042290.1, Solyc09g042410.1, Solyc09g055570.2, Solyc09g055640.1, Solyc09g059620.2, Solyc09g059740.1, Solyc09g072980.2, Solyc09g073010.1, Solyc09g075470.2, Solyc09g082260.1, Solyc09g090400.2, Solyc09g091960.2, Solyc09g098090.2, Solyc09g098280.2, Solyc09g098430.2, Solyc10g005770.2, Solyc10g006820.2, Solyc10g007170.1, Solyc10g008420.2, Solyc10g008430.1, Solyc10g008920.1, Solyc10g009620.1, Solyc10g012370.2,
Solyc10g018300.1, Solyc10g018470.1, Solyc10g018550.1, Solyc10g033560.1, Solyc10g044470.1, Solyc10g045390.1, Solyc10g046780.1, Solyc10g048000.1, Solyc10g049230.1, Solyc10g050220.1, Solyc10g052450.1, Solyc10g054910.1, Solyc10g055000.1, Solyc10g055120.1, Solyc10g062210.1, Solyc10g074400.1, Solyc10g077100.1, Solyc10g078290.1, Solyc10g078520.1, Solyc10g078930.1, Solyc10g081280.1, Solyc10g083420.1, Solyc10g084170.1, Solyc10g084400.1, Solyc10g084480.1,
Solyc10g084630.1, Solyc10g085040.1, Solyc10g085400.1, Solyc11g005520.1, Solyc11g005850.1, Solyc11g006460.1, Solyc11g006500.1, Solyc11g007460.1, Solyc11g008270.1, Solyc11g008350.1, Solyc11g008420.1, Solyc11g008700.1, Solyc11g010440.1, Solyc11g010490.1, Solyc11g011760.1, Solyc11g012230.1, Solyc11g013580.1, Solyc11g013670.1, Solyc11g013720.1, Solyc11g016910.1, Solyc11g017090.1, Solyc11g030460.1, Solyc11g030470.1, Solyc11g030680.1, Solyc11g039770.1,
Solyc11g039890.1, Solyc11g044710.1, Solyc11g056590.1, Solyc11g056650.1, Solyc11g062000.1, Solyc11g062180.1, Solyc11g064920.1, Solyc11g067160.1, Solyc11g068460.1, Solyc11g068940.1, Solyc11g069070.1, Solyc11g069150.1, Solyc11g069650.1, Solyc11g069700.1, Solyc11g070030.1, Solyc11g070170.1, Solyc11g071640.1, Solyc11g071780.1, Solyc12g005660.1, Solyc12g006060.1, Solyc12g008680.1, Solyc12g009150.1, Solyc12g010450.1, Solyc12g011310.1, Solyc12g014170.1,
Solyc12g014470.1, Solyc12g017250.1, Solyc12g017420.1, Solyc12g027780.1, Solyc12g035690.1, Solyc12g036340.1, Solyc12g038570.1, Solyc12g038850.1, Solyc12g039140.1, Solyc12g040360.1, Solyc12g042090.1, Solyc12g042860.1, Solyc12g044330.1, Solyc12g044520.1, Solyc12g055760.1, Solyc12g056090.1, Solyc12g056280.1, Solyc12g056780.1, Solyc12g062650.1, Solyc12g087820.1, Solyc12g087830.1, Solyc12g087970.1, Solyc12g088530.1, Solyc12g095830.1, Solyc12g096430.1,
Solyc12g096910.1, Solyc12g099220.1, Solyc12g099390.1, Solyc12g099510.1, TCTP, UBC3, vis1
